Organism: Advenella kashmirensis W13003. Proteins placed by automatic annotation (unreviewed entries).

Member: glucosamine-1-phosphate N-acetyltransferase (EC 2.3.1.157); UDP-N-acetylglucosamine diphosphorylase (EC 2.7.7.23). Genes: glmU (W822_09495, V8QUS0)
  alpha-D-glucosamine 1-phosphate + acetyl-CoA = N-acetyl-alpha-D-glucosamine 1-phosphate + CoA + H(+) [RHEA:13725]
  N-acetyl-alpha-D-glucosamine 1-phosphate + UTP + H(+) = UDP-N-acetyl-alpha-D-glucosamine + diphosphate [RHEA:13509]
Member: UDP-3-O-(3-hydroxymyristoyl)glucosamine N-acyltransferase (EC 2.3.1.191). Genes: lpxD (W822_14320, V8QRJ2)
  a UDP-3-O-[(3R)-3-hydroxyacyl]-alpha-D-glucosamine + a (3R)-hydroxyacyl-[ACP] = a UDP-2-N,3-O-bis[(3R)-3-hydroxyacyl]-alpha-D-glucosamine + holo-[ACP] + H(+) [RHEA:53836]
Member: lipid-A-disaccharide synthase (EC 2.4.1.182). Genes: lpxB (W822_14335, V8QRG6)
  a lipid X + a UDP-2-N,3-O-bis[(3R)-3-hydroxyacyl]-alpha-D-glucosamine = a lipid A disaccharide + UDP + H(+) [RHEA:67828]

Pathway: LPS lipid A biosynthesis (bacterial outer membrane biogenesis) in Advenella kashmirensis W13003.
